Organism: Cucurbita moschata. Proteins placed by automatic annotation (unreviewed entries).

Other members. Genes: LOC111430258 (A0A6J1E5X1), LOC111444251 (A0A6J1FIJ6), LOC111459579 (A0A6J1H1S9), LOC111460078 (A0A6J1H368), LOC111460622 (A0A6J1H6E1)

Pathway: polypeptide chain elongation (protein biosynthesis) in Cucurbita moschata.
